Carbohydrate-active enzymes of one genome, by CAZy family (locus or protein name [GenBank protein]).
Glycoside Hydrolases (GH) in 37 proteins; GlycosylTransferases (GT) in 42 proteins; Polysaccharide Lyases (PL) in 1 proteins; Carbohydrate Esterases (CE) in 4 proteins; Carbohydrate-Binding Modules (CBM) in 6 proteins

GH2 (1): Meso_4450 [ABG65478.1]
GH3 (1): Meso_1810 [ABG63204.1]
GH13 (5): Meso_3687 [CAZ78861.1]; Meso_3686 [ABG65054.1]; Meso_2679 [ABG64056.1]; Meso_2678 [ABG64055.1]; Meso_2673 [ABG64050.1]
GH15 (1): Meso_1528 [ABG62924.1]
GH16 (2): Meso_2578 [ABG63962.1]; Meso_0648 [ABG62048.1]
GH19 (1): Meso_0243 [ABG61647.1]
GH23 (10): Meso_3847 [ABG65214.1]; Meso_2331 [ABG63719.1]; Meso_2103 [ABG63495.1]; Meso_2017 [ABG63410.1]; Meso_1512 [ABG62908.1]; Meso_0940 [ABG62337.1]; Meso_0936 [ABG62333.1]; Meso_0517 [ABG61920.1]; Meso_4180 [ABG61164.1]; Meso_4176 [ABG61160.1]
GH25 (2): Meso_2025 [ABG63418.1]; Meso_0635 [ABG62035.1]
GH77 (1): Meso_2674 [ABG64051.1]
GH102 (1): Meso_3486 [ABG64857.1]
GH103 (4): Meso_4092 [ABG65459.1]; Meso_3343 [ABG64714.1]; Meso_2740 [ABG64117.1]; Meso_2026 [ABG63419.1]
GH176 (1): Meso_3691 [ABG65059.1]
GHnc (3): Meso_1881 [ABG63274.1]; Meso_0281 [ABG61685.1]; Meso_4349 [ABG61319.1]
GT2 (10): Meso_3698 [ABG65066.1]; Meso_3042 [ABG64414.1]; Meso_2880 [ABG64256.1]; Meso_2751 (possible fragment) [ABG64128.1]; Meso_0658 [ABG62058.1]; Meso_0657 [ABG62057.1]; Meso_0647 [ABG62047.1]; Meso_0488 [ABG61892.1]; Meso_0081 [ABG61486.1]; Meso_0014 [ABG61419.1]
GT4 (12): Meso_3696 [ABG65064.1]; Meso_3695 [ABG65063.1]; Meso_3692 [ABG65060.1]; Meso_2878 [ABG64254.1]; Meso_2877 [ABG64253.1]; Meso_2778 [ABG64154.1]; Meso_2688 [ABG64065.1]; Meso_2594 [ABG63978.1]; Meso_2590 [ABG63974.1]; Meso_2117 [ABG63509.1]; Meso_1155 [ABG62551.1]; Meso_0492 [ABG61895.1]
GT8 (1): Meso_2127 [ABG63519.1]
GT19 (1): Meso_1393 [ABG62789.1]
GT20 (1): Meso_1527 [ABG62923.1]
GT25 (3): Meso_2116 [ABG63508.1]; Meso_2114 [ABG63506.1]; Meso_1375 [ABG62771.1]
GT28 (1): Meso_2007 [ABG63400.1]
GT30 (1): Meso_0438 [ABG61842.1]
GT35 (2): Meso_3890 [ABG65257.1]; Meso_2234 [ABG63625.1]
GT51 (6): Meso_3986 [ABG65353.1]; Meso_3428 [ABG64799.1]; Meso_1708 [ABG63103.1]; Meso_1431 [ABG62827.1]; Meso_0883 [ABG62283.1]; Meso_0258 [ABG61662.1]
GT107+GT107 (1): Meso_2755 [ABG64132.1]
GTnc (3): Meso_2591 [ABG63975.1]; Meso_0646 [ABG62046.1]; Meso_3699 (fragment) [ABG65067.1]
PL9 (1): Meso_0099 [ABG61504.1]
CE2 (1): Meso_0912 [ABG62309.1]
CE4 (1): Meso_2831 [ABG64207.1]
CE9 (1): Meso_2863 [ABG64239.1]
CE11 (1): Meso_2000 [ABG63393.1]
CBM48+GH13 (4): Meso_2677 [ABG64054.1]; Meso_2676 [ABG64053.1]; Meso_2675 [ABG64052.1]; Meso_2421 [ABG63805.1]
CBM50 (2): Meso_0972 [ABG62369.1]; Meso_2725 [ABG64102.1]

The entry described above is Chelativorans sp. BNC1.